Organism: Bifidobacterium tibiigranuli. Proteins placed by automatic annotation (unreviewed entries).

Sub-pathway: UDP from UMP (UMPK route)
Step 1 of 1: UMP kinase (EC 2.7.4.22). Genes: pyrH (DDE84_10600, A0A5N6RWG4)
  UMP + ATP = UDP + ADP [RHEA:24400]

Sub-pathway: CTP from UDP
Step 2 of 2: CTP synthase (glutamine hydrolyzing) (EC 6.3.4.2). Genes: pyrG (DDE84_00615, A0A5N6S9H6)
  UTP + L-glutamine + ATP + H2O = CTP + L-glutamate + ADP + phosphate + 2 H(+) [RHEA:26426]
  L-glutamine + H2O = L-glutamate + NH4(+) [RHEA:15889]
  UTP + NH4(+) + ATP = CTP + ADP + phosphate + 2 H(+) [RHEA:16597]

Pathway: CTP biosynthesis via de novo pathway (pyrimidine metabolism) in Bifidobacterium tibiigranuli.
